MapMan bin: Amino acid metabolism > biosynthesis > aspartate family > aspartate-derived amino acids > isoleucine > valine/leucine/isoleucine aminotransferase
Species: Hordeum vulgare
Database: MapMan bin assignment (PLAZA 5.0)
Identifier: 4.1.2.2.8.6
Parent bin: Amino acid metabolism > biosynthesis > aspartate family > aspartate-derived amino acids > isoleucine

Genes assigned to this bin (5):
Horvu_MOREX_2H01G588000 Horvu_MOREX_4H01G522600 Horvu_MOREX_1H01G011500 Horvu_MOREX_1H01G339400 Horvu_MOREX_4H01G370600
